Hexose metabolism in Buttiauxella warmboldiae

Class: Carbohydrate metabolism. Proteins placed by automatic annotation (unreviewed entries).

Member: aldose 1-epimerase (EC 5.1.3.3). Genes: galM (EHN07_02565, A0A3N5DS09)
  alpha-D-glucose = beta-D-glucose [RHEA:10264]
